Path2Models BMID000000140484: Reactions with no subsystem
Organism: Trichinella spiralis
14 reactions and 17 genes.

- CoA + ATP + 3-hydroxypropanoate <=> 3-hydroxypropanoyl-CoA(4-) + ADP + phosphate in the intracellular. R03157 (EC 3.1.2.4, 6.2.1.-), encoded by Tsp_02189.
- H2O + prop-2-ynal + NAD(+) <=> 2 H(+) + NADH(2-) + propynoate in the intracellular. 2-Propyn-1-al:NAD+ oxidoreductase (EC 1.2.1.3), encoded by Tsp_06756.
- CoA + pyruvate + NAD(+) <=> NADH(2-) + CO(2) + acetyl-CoA(4-) in the intracellular. pyruvate:NAD+ 2-oxidoreductase (CoA-acetylating) (EC 1.2.1.-, 1.2.1.51, 1.2.4.1, 1.8.1.4, 2.3.1.12), encoded by Tsp_03114 or Tsp_03154 or Tsp_08473 or Tsp_08643.
- acetyl-CoA(4-) + Carboxybiotin-carboxyl-carrier protein <=> malonyl-CoA(5-) + Holo-[carboxylase] in the intracellular. Acetyl-CoA:carbon-dioxide ligase (ADP-forming) (EC 6.4.1.2), encoded by Tsp_05000.
- ATP + bicarbonate + Holo-[carboxylase] <=> Carboxybiotin-carboxyl-carrier protein + ADP + phosphate in the intracellular. biotin-carboxyl-carrier-protein:carbon-dioxide ligase (ADP-forming) (EC 6.3.4.14), encoded by Tsp_05000.
- H(+) + 3-methyl-2-oxobutanoate + Enzyme N6-(lipoyl)lysine <=> CO(2) + [Dihydrolipoyllysine-residue (2-methylpropanoyl)transferase] S-(2-methylpropanoyl)dihydrolipoyllysine in the intracellular. 3-methyl-2-oxobutanoate:[dihydrolipoyllysine-residue (2-methylpropanoyl)transferase] lipoyllysine 2-oxidoreductase (decarboxylating, acceptor-2-methylpropanoylating) (EC 1.2.4.4), encoded by Tsp_00515 or Tsp_11960.
- H(+) + (S)-3-methyl-2-oxovalerate + Enzyme N6-(lipoyl)lysine <=> CO(2) + [Dihydrolipoyllysine-residue (2-methylpropanoyl)transferase] S-(2-methylbutanoyl)dihydrolipoyllysine in the intracellular. (S)-3-Methyl-2-oxopentanoate:[dihydrolipoyllysine-residue (2-methylpropanoyl)transferase] lipoyllysine 2-oxidoreductase (decarboxylating, acceptor-2-methylpropanoylating) (EC 1.2.4.4), encoded by Tsp_00515 or Tsp_11960.
- H(+) + 4-methyl-2-oxopentanoate + Enzyme N6-(lipoyl)lysine <=> CO(2) + [Dihydrolipoyllysine-residue (2-methylpropanoyl)transferase] S-(3-methylbutanoyl)dihydrolipoyllysine in the intracellular. 4-methyl-2-oxopentanoate:[dihydrolipoyllysine-residue (2-methylpropanoyl)transferase] lipoyllysine 2-oxidoreductase (decarboxylating, acceptor-2-methylpropanoylating) (EC 1.2.4.4), encoded by Tsp_00515 or Tsp_11960.
- CoA + 2-oxoglutarate + NAD(+) <=> NADH(2-) + CO(2) + succinyl-CoA(5-) in the intracellular. 2-Oxoglutarate dehydrogenase complex (EC 1.2.1.52, 1.2.4.2, 1.8.1.4, 2.3.1.61), encoded by Tsp_03154 or Tsp_06701 or Tsp_07708.
- 2 H(+) + 2-oxoglutarate + Enzyme N6-(lipoyl)lysine <=> CO(2) + [Dihydrolipoyllysine-residue succinyltransferase] S-succinyldihydrolipoyllysine in the intracellular. 2-oxoglutarate:[dihydrolipoyllysine-residue succinyltransferase]-lipoyllysine 2-oxidoreductase (decarboxylating, acceptor-succinylating) (EC 1.2.4.2), encoded by Tsp_03154 or Tsp_06701 or Tsp_07708.
- isocitrate(3-) <=> citrate in the intracellular. citrate hydroxymutase (EC 4.2.1.3), encoded by Tsp_00252.
- 2 H2O + formaldehyde <=> methanol + hydrogen peroxide in the intracellular. methanol:hydrogen-peroxide oxidoreductase (EC 1.11.1.21, 1.11.1.6, 1.11.1.7), encoded by Tsp_06941.
- AH2 + fumarate(2-) <=> succinate(2-) + an oxidized electron acceptor in the intracellular. succinate:acceptor oxidoreductase (EC 1.3.99.1), encoded by Tsp_00425 or Tsp_06231 or Tsp_06974 or Tsp_09576.
- glycine + L-tyrosine zwitterion + L-aspartate(1-) + L-lysinium(1+) + L-threonine zwitterion + L-isoleucine zwitterion + L-leucine zwitterion + L-valine zwitterion + L-argininium(1+) + L-asparagine zwitterion + glutamate(1-) + L-glutamine zwitterion + L-proline + L-histidine zwitterion + L-alanine zwitterion + L-serine + L-cysteine zwitterion + L-methionine zwitterion + L-phenylalanine + L-tryptophan zwitterion + AMP + GMP(3-) + CMP + UMP(2-) + dAMP + dGMP(2-) + dCMP(2-) + dTMP + glycogen + ATP => ADP + phosphate + biomass in the biomass. BIOMASS_REACTION, no gene assigned.